# Ribosome - Streptomyces laurentii
KEGG pathway slau03010
Organism: Streptomyces laurentii (Prokaryotes > Bacteria > Actinomycetota > Streptomyces)
Derived from the reference map by orthology, which does not show that the pathway is active here.
Class: Genetic Information Processing > Translation

Genes
  SLA_4516: large subunit ribosomal protein L1 [K02863]
  SLA_4518: large subunit ribosomal protein L10 [K02864]
  SLA_4515: large subunit ribosomal protein L11 [K02867]
  SLA_4591: 50S ribosomal protein L13 [K02871]
  SLA_4568: large subunit ribosomal protein L14 [K02874]
  SLA_4577: large subunit ribosomal protein L15 [K02876]
  SLA_4565: large subunit ribosomal protein L16 [K02878]
  SLA_4586: large subunit ribosomal protein L17 [K02879]
  SLA_4574: large subunit ribosomal protein L18 [K02881]
  SLA_1123: large subunit ribosomal protein L20 [K02887]
  SLA_2274: large subunit ribosomal protein L21 [K02888]
  SLA_4563: large subunit ribosomal protein L22 [K02890]
  SLA_4560: large subunit ribosomal protein L23 [K02892]
  SLA_4569: large subunit ribosomal protein L24 [K02895]
  SLA_2898: large subunit ribosomal protein L25 [K02897]
  SLA_2273: large subunit ribosomal protein L27 [K02899]
  SLA_5468: large subunit ribosomal protein L28 [K02902]
  SLA_4566: large subunit ribosomal protein L29 [K02904]
  SLA_4558: large subunit ribosomal protein L3 [K02906]
  SLA_4576: large subunit ribosomal protein L30 [K02907]
  SLA_7336: 50S ribosomal protein L31 type B [K02909]
  SLA_5475: large subunit ribosomal protein L32 [K02911]
  SLA_7397: 50S ribosomal protein L33 [K02913]
  SLA_3687: large subunit ribosomal protein L34 [K02914]
  SLA_1124: large subunit ribosomal protein L35 [K02916]
  SLA_4582: large subunit ribosomal protein L36 [K02919]
  SLA_4559: large subunit ribosomal protein L4 [K02926]
  SLA_4570: large subunit ribosomal protein L5 [K02931]
  SLA_4573: large subunit ribosomal protein L6 [K02933]
  SLA_4519: large subunit ribosomal protein L7/L12 [K02935]
  SLA_3715: large subunit ribosomal protein L9 [K02939]
  SLA_1515: small subunit ribosomal protein S1 [K02945]
  SLA_4584: small subunit ribosomal protein S11 [K02948]
  SLA_4548: small subunit ribosomal protein S12 [K02950]
  SLA_4583: small subunit ribosomal protein S13 [K02952]
  SLA_4571: small subunit ribosomal protein S14 [K02954]
  SLA_5602: small subunit ribosomal protein S15 [K02956]
  SLA_5492: small subunit ribosomal protein S16 [K02959]
  SLA_4567: small subunit ribosomal protein S17 [K02961]
  SLA_3714: small subunit ribosomal protein S18 [K02963]
  SLA_4562: small subunit ribosomal protein S19 [K02965]
  SLA_5510: small subunit ribosomal protein S2 [K02967]
  SLA_4564: small subunit ribosomal protein S3 [K02982]
  SLA_1002: small subunit ribosomal protein S4 [K02986]
  SLA_4575: small subunit ribosomal protein S5 [K02988]
  SLA_3712: small subunit ribosomal protein S6 [K02990]
  SLA_4549: small subunit ribosomal protein S7 [K02992]
  SLA_4572: small subunit ribosomal protein S8 [K02994]
  SLA_4592: small subunit ribosomal protein S9 [K02996]
